Organism: Vibrio aerogenes CECT 7868. Proteins placed by automatic annotation (unreviewed entries).

Sub-pathway: L-glutamate 5-semialdehyde from L-glutamate
Step 1 of 2: glutamate 5-kinase (EC 2.7.2.11). Genes: proB (VA7868_00747, A0A1M5WIV7)
  L-glutamate + ATP = L-glutamyl 5-phosphate + ADP [RHEA:14877]
Step 2 of 2: glutamate-5-semialdehyde dehydrogenase (EC 1.2.1.41). Genes: proA (VA7868_00746, A0A1M5WIT6)
  L-glutamate 5-semialdehyde + phosphate + NADP(+) = L-glutamyl 5-phosphate + NADPH + H(+) [RHEA:19541]

Sub-pathway: L-proline from L-glutamate 5-semialdehyde
Step 1 of 1: pyrroline-5-carboxylate reductase (EC 1.5.1.2). Genes: proC (VA7868_01779, A0A1M5YJ89)
  L-proline + NADP(+) = (S)-1-pyrroline-5-carboxylate + NADPH + 2 H(+) [RHEA:14109]
  L-proline + NAD(+) = (S)-1-pyrroline-5-carboxylate + NADH + 2 H(+) [RHEA:14105]

Pathway: L-proline biosynthesis (amino-acid biosynthesis) in Vibrio aerogenes CECT 7868.
